Organism: Zophobihabitans entericus. Proteins placed by automatic annotation (unreviewed entries).

Sub-pathway: acetyl-CoA from acetate
Step 1 of 2: acetate kinase (EC 2.7.2.1). Genes: ackA (IPMB12_06325, A0A6G9IBX6)
  acetate + ATP = acetyl phosphate + ADP [RHEA:11352]
Step 2 of 2: phosphate acetyltransferase (EC 2.3.1.8). Genes: pta (IPMB12_06330, A0A6G9IAS9)
  acetyl-CoA + phosphate = acetyl phosphate + CoA [RHEA:19521]

Pathway: acetyl-CoA biosynthesis (metabolic intermediate biosynthesis) in Zophobihabitans entericus.
